MapMan bin: Multi-process regulation > phosphatidylinositol and inositol phosphate system > biosynthesis > phosphatidylinositol kinase activities > phosphatidylinositol 4-kinase activities > phosphatidylinositol 4-kinase (PI4K-gamma)
Species: Secale cereale
Database: MapMan bin assignment (PLAZA 5.0)
Identifier: 27.5.1.4.2.3
Parent bin: Multi-process regulation > phosphatidylinositol and inositol phosphate system > biosynthesis > phosphatidylinositol kinase activities > phosphatidylinositol 4-kinase activities

Genes assigned to this bin (6):
GWHGASIY011779 GWHGASIY014773 GWHGASIY020580 GWHGASIY026676 GWHGASIY039812 GWHGASIY039815
